Vitamin B6 metabolism in Barnesiella intestinihominis ERR2230085
Subsystem of AGORA2 Barnesiella intestinihominis ERR2230085, a genome-scale metabolic model of Barnesiella intestinihominis ERR2230085, version 2.01. It holds 7 reactions and 6 genes.

reaction | equation | compartment | EC | gene rule | PMID
Erythrose 4-phosphate dehydrogenase | D-Erythrose 4-phosphate + H2O + NAD+ ⇌ 4-Phospho-D-erythronate + 2 H+ + NADH | cytosol | 1.2.1.72 | ERR2230085.contigs.RAST.CDS.1732 | -
Erythronate 4-phosphate (4per) dehydrogenase | 4-Phospho-D-erythronate + NAD+ ⇌ H+ + NADH + 2-Oxo-3-hydroxy-4-phosphobutanoate | cytosol | 1.1.1.290 | ERR2230085.contigs.RAST.CDS.1683 | -
O-Phospho-4-hydroxy-L-threonine:2-oxoglutarate aminotransferase | L-glutamate + 2-Oxo-3-hydroxy-4-phosphobutanoate ⇌ 2-Oxoglutarate + O-Phospho-4-hydroxy-L-threonine | cytosol | 2.6.1.52 | ERR2230085.contigs.RAST.CDS.2030 | -
4-Hydroxy-L-threonine synthase | H2O + O-Phospho-4-hydroxy-L-threonine → 4-Hydroxy-L-threonine + phosphate | cytosol | 4.2.3.1 | ERR2230085.contigs.RAST.CDS.466 | -
NAD-dependent threonine 4-phosphate dehydrogenase | NAD+ + O-Phospho-4-hydroxy-L-threonine ⇌ 2-Amino-3-oxo-4-phosphonooxybutyrate + H+ + NADH | cytosol | 1.1.1.262 | ERR2230085.contigs.RAST.CDS.1840 | -
pyridoxine 5-phosphate synthase | 3-Amino-2-oxopropyl phosphate + 1-deoxy-D-xylulose 5-phosphate → 2 H2O + H+ + Pyridoxine 5-phosphate + phosphate | cytosol | 2.6.99.2 | ERR2230085.contigs.RAST.CDS.1176 | -
Pyridoxine biosynthesis glutamine amidotransferase | Glyceraldehyde 3-phosphate + L-glutamine + D-ribulose 5-phosphate(2-) → L-glutamate + 3 H2O + H+ + phosphate + Pyridoxal 5-phosphate | cytosol | 2.4.2.- | - | -